# Ribosome - Geothrix oryzae
KEGG pathway gex03010
Organism: Geothrix oryzae (Prokaryotes > Bacteria > Acidobacteriota > Geothrix)
Genes are placed on KEGG's reference pathway by orthology. The organism may not use every step.
Only part of this genome's gene assignments is listed here.
Class: Genetic Information Processing > Translation

Genes:
- rplA (GETHOR_25810): large subunit ribosomal protein L1 [K02863]
- rplJ (GETHOR_25800): large subunit ribosomal protein L10 [K02864]
- rplK (GETHOR_25820): large subunit ribosomal protein L11 [K02867]
- rplN (GETHOR_27360): large subunit ribosomal protein L14 [K02874]
- rplO (GETHOR_27270): large subunit ribosomal protein L15 [K02876]
- rplP (GETHOR_27390): large subunit ribosomal protein L16 [K02878]
- rplQ (GETHOR_27180): large subunit ribosomal protein L17 [K02879]
- rplR (GETHOR_27300): large subunit ribosomal protein L18 [K02881]
- rplB (GETHOR_27430): large subunit ribosomal protein L2 [K02886]
- rplT (GETHOR_27900): large subunit ribosomal protein L20 [K02887]
- rplU (GETHOR_26700): large subunit ribosomal protein L21 [K02888]
- rplV (GETHOR_27410): large subunit ribosomal protein L22 [K02890]
- rplW (GETHOR_27440): large subunit ribosomal protein L23 [K02892]
- rplX (GETHOR_27350): large subunit ribosomal protein L24 [K02895]
- rplY (GETHOR_26450): large subunit ribosomal protein L25 [K02897]
- rpmA (GETHOR_26710): large subunit ribosomal protein L27 [K02899]
- rpmB1 (GETHOR_22780): large subunit ribosomal protein L28 [K02902]
- rplC (GETHOR_27460): large subunit ribosomal protein L3 [K02906]
- rpmF (GETHOR_21180): large subunit ribosomal protein L32 [K02911]
- rpmG (GETHOR_25850): large subunit ribosomal protein L33 [K02913]
- rpmH (GETHOR_29270): large subunit ribosomal protein L34 [K02914]
- rpmI (GETHOR_27910): large subunit ribosomal protein L35 [K02916]
- rpmJ (GETHOR_27230): large subunit ribosomal protein L36 [K02919]
- rplD (GETHOR_27450): large subunit ribosomal protein L4 [K02926]
- rplE (GETHOR_27340): large subunit ribosomal protein L5 [K02931]
- rplF (GETHOR_27310): 50S ribosomal protein L6 [K02933]
- rplL (GETHOR_25790): large subunit ribosomal protein L7/L12 [K02935]
- rplI (GETHOR_03940): large subunit ribosomal protein L9 [K02939]
- rpsA (GETHOR_05820): small subunit ribosomal protein S1 [K02945]
- rpsK (GETHOR_27210): small subunit ribosomal protein S11 [K02948]
- rpsM (GETHOR_27220): small subunit ribosomal protein S13 [K02952]
- rpsO (GETHOR_10910): small subunit ribosomal protein S15 [K02956]
- rpsP (GETHOR_09460): small subunit ribosomal protein S16 [K02959]
- rpsR (GETHOR_26500): small subunit ribosomal protein S18 [K02963]
- rpsS (GETHOR_27420): small subunit ribosomal protein S19 [K02965]
- rpsB (GETHOR_02830): small subunit ribosomal protein S2 [K02967]
- rpsU (GETHOR_20270): small subunit ribosomal protein S21 [K02970]
- rpsC (GETHOR_27400): small subunit ribosomal protein S3 [K02982]
- rpsD (GETHOR_27200): small subunit ribosomal protein S4 [K02986]
- rpsE (GETHOR_27290): small subunit ribosomal protein S5 [K02988]
- rpsG (GETHOR_27490): small subunit ribosomal protein S7 [K02992]
- rpsH (GETHOR_27320): small subunit ribosomal protein S8 [K02994]
- rpsI (GETHOR_02840): small subunit ribosomal protein S9 [K02996]
